Pathway: Cationic antimicrobial peptide (CAMP) resistance - Paenibacillus algicola
KEGG pathway palo01503
Organism: Paenibacillus algicola (Prokaryotes > Bacteria > Bacilli > Paenibacillus)
Projected from a reference pathway through KEGG orthologs, so not all of it need apply to this organism.
Class: Human Diseases > Drug resistance: antimicrobial

Genes:
- E6C60_0498: cell wall hydrolase/autolysin [K01448; EC 3.5.1.28]
- E6C60_1913: N-acetylmuramoyl-L-alanine amidase [K01448; EC 3.5.1.28]
- E6C60_1915: N-acetylmuramoyl-L-alanine amidase [K01448; EC 3.5.1.28]
- E6C60_2025: cell wall hydrolase/autolysin [K01448; EC 3.5.1.28]
- E6C60_2562: cell wall hydrolase/autolysin [K01448; EC 3.5.1.28]
- E6C60_2726: N-acetylmuramoyl-L-alanine amidase [K01448; EC 3.5.1.28]
- E6C60_3087: cell wall hydrolase/autolysin [K01448; EC 3.5.1.28]
- E6C60_3701: N-acetylmuramoyl-L-alanine amidase CwlD [K01448; EC 3.5.1.28]
- E6C60_3808: putative peptidase Do [K04771; EC 3.4.21.107]
- E6C60_4162: peptidase S1 and S6 chymotrypsin/Hap [K04771; EC 3.4.21.107]
